Reactions with no subsystem in Siccibacter turicensis LMG 23730
Subsystem of EMBL GEMs Siccibacter turicensis LMG 23730, a genome-scale metabolic model of Siccibacter turicensis LMG 23730. It holds 14 reactions and 14 genes.

1. Alcohol dehydrogenase (propanol), EC 1.1.1.202
   NAD+ + 1-Propanol <=> H+ + NADH + Propanal  (cytosol)
   Genes: WP_024547925.1

2. Flavodoxin reductase (NADPH), EC 1.19.1.1, 1.19.1.
   H+ + NADPH + Flavodoxin (oxidized) - obsolete => NADP+ + Flavodoxin (reduced) - obsolete  (cytosol)
   Genes: (fpr [WP_024547488_1] and fldA [WP_024547853_1]) or (fpr [WP_024547488_1] and fldB [WP_024549933_1]) or (fklB [WP_024548320_1] and WP_024549970.1) or (WP_024549930.1 and WP_024549970.1)

3. Glutaredoxin reductase, EC 1.8.4.2
   Glutaredoxin (oxidized) + 2 Reduced glutathione => Glutaredoxin (reduced) + Oxidized glutathione  (cytosol)
   Genes: grxC [WP_024547472_1] or grxB [WP_024549137_1] or ACVBTP_RS14650 [WP_024550094_1]

4. SCYSSL
   2 Reduced glutathione + S-Sulfo-L-cysteine <=> L-Cysteine + Oxidized glutathione + H+ + Sulfite  (cytosol)

5. Biomass reaction
   0.000215957 10-Formyltetrahydrofolate + 0.497466 L-Alanine + 0.000215957 S-Adenosyl-L-methionine + 0.286451 L-Arginine + 0.233442 L-Asparagine + 0.233442 L-Aspartate + 52.4155 ATP + 0.00504062 Calcium + 0.00504062 Chloride + 0.000557809 CoA + 9.68419e-05 Co2+ + 0.129292 CTP + 0.000686609 Cu2+ + 0.0886878 L-Cysteine + 0.0253397 DATP + 0.0261638 DCTP + 0.0261638 DGTP + 0.0253397 DTTP + 0.000215957 FAD + 0.00650293 Fe2+ + 0.00756142 Fe3+ + 0.254849 L-Glutamine + 0.254849 L-Glutamate + 0.59329 Glycine + 0.208303 GTP + 47.0666 H2O + 0.0917461 L-Histidine + 0.281354 L-Isoleucine + 0.189029 Potassium + 0.436303 L-Leucine + 0.332324 L-Lysine + 0.148832 L-Methionine + 0.00840103 Magnesium + 0.000215957 5,10-Methylenetetrahydrofolate + 0.000669178 Mn2+ + 9.68419e-05 Menaquinol 8 + 0.00177318 NAD+ + 0.000432883 NADP+ + 0.179414 L-Phenylalanine + 0.214074 L-Proline + 0.000215957 Pyridoxal 5'-phosphate + 0.000215957 Riboflavin + 0.208977 L-Serine + 0.004201 Sulfate + 0.000215957 5,6,7,8-Tetrahydrofolate + 0.000215957 Thiamine diphosphate + 0.245675 L-Threonine + 0.0550478 L-Tryptophan + 0.133541 L-Tyrosine + 0.0968419 Undecaprenyl-diphospho-N-acetylmuramoyl-(N-acetylglucosamine)-L-ala-D-glu-meso-2,6-diaminopimeloyl-D-ala-D-ala + 0.139553 UTP + 0.409798 L-Valine + 0.000330231 Zinc => 52.2462 ADP + 52.2462 H+ + 52.242 Phosphate + 0.749462 Diphosphate  (cytosol)

6. Acetohydroxy acid isomeroreductase, EC 1.1.1.86
   (S)-2-Acetolactate + H+ + NADPH => (R)-2,3-Dihydroxy-3-methylbutanoate + NADP+  (cytosol)
   Genes: WP_024549432.1

7. 3-ketoacyl-CoA thiolase, EC 2.3.1.9
   3-Oxohexanoyl-CoA + CoA => Acetyl-CoA + Butanoyl-CoA  (cytosol)
   Genes: WP_024547959.1 or fadA [WP_024549043_1]

8. Pyruvate synthase
   CoA + Pyruvate + Ferredoxin (oxidized form 4:2) <=> Acetyl-CoA + CO2 + H+ + Ferredoxin (reduced form 4:2)  (cytosol)

9. 3-ketoacyl-CoA thiolase, EC 2.3.1.9
   3-Oxooctanoyl-CoA + CoA => Acetyl-CoA + Hexanoyl-CoA (n-C6:0CoA)  (cytosol)
   Genes: WP_024547959.1 or fadA [WP_024549043_1]

10. 3-ketoacyl-CoA thiolase, EC 2.3.1.9
   3-Oxodecanoyl-CoA + CoA => Acetyl-CoA + Octanoyl-CoA (n-C8:0CoA)  (cytosol)
   Genes: WP_024547959.1 or fadA [WP_024549043_1]

11. 3-ketoacyl-CoA thiolase, EC 2.3.1.9
   3-Oxododecanoyl-CoA + CoA => Acetyl-CoA + Decanoyl-CoA (n-C10:0CoA)  (cytosol)
   Genes: WP_024547959.1 or fadA [WP_024549043_1]

12. 3-ketoacyl-CoA thiolase, EC 2.3.1.9
   3-Oxotetradecanoyl-CoA + CoA => Acetyl-CoA + Dodecanoyl-CoA (n-C12:0CoA)  (cytosol)
   Genes: WP_024547959.1 or fadA [WP_024549043_1]

13. 3-ketoacyl-CoA thiolase, EC 2.3.1.9
   3-Oxohexadecanoyl-CoA + CoA => Acetyl-CoA + Tetradecanoyl-CoA (n-C14:0CoA)  (cytosol)
   Genes: WP_024547959.1 or fadA [WP_024549043_1]

14. Xylose isomerase, EC 5.3.1.5
   D-Fructose => D-Glucose  (cytosol)
   Genes: WP_024548397.1